Protein glycosylation in Isoptericola variabilis 225

Class: Protein modification. Proteins placed by automatic annotation (unreviewed entries).

Other members. Genes: Isova_2526 (F6FSS2)
